Phosphonate and phosphinate metabolism - Stutzerimonas decontaminans
KEGG pathway pstu00440
Organism: Stutzerimonas decontaminans (Prokaryotes > Bacteria > other Gammaproteobacteria > Stutzerimonas)
Derived from the reference map by orthology, which does not show that the pathway is active here.
Class: Metabolism > Metabolism of other amino acids

[Reactions]
  Methylphosphonate => alpha-D-Ribose 1-methylphosphonate 5-triphosphate. ATP + Methylphosphonate <=> alpha-D-Ribose 1-methylphosphonate 5-triphosphate + Adenine (R10185, EC 2.7.8.37). Catalysed by alpha-D-ribose 1-methylphosphonate 5-triphosphate synthase subunit PhnL: UIB01_00440; alpha-D-ribose 1-methylphosphonate 5-triphosphate synthase subunit PhnI: UIB01_00455; alpha-D-ribose 1-methylphosphonate 5-triphosphate synthase subunit PhnH: UIB01_00460; alpha-D-ribose 1-methylphosphonate 5-triphosphate synthase subunit PhnG: UIB01_00465.
  alpha-D-Ribose 1-methylphosphonate 5-triphosphate => alpha-D-Ribose 1-methylphosphonate 5-phosphate. alpha-D-Ribose 1-methylphosphonate 5-triphosphate + H2O <=> alpha-D-Ribose 1-methylphosphonate 5-phosphate + Diphosphate (R10186, EC 3.6.1.63). Catalysed by alpha-D-ribose 1-methylphosphonate 5-triphosphate diphosphatase: UIB01_00435.
  alpha-D-Ribose 1-methylphosphonate 5-phosphate => Methane + alpha-D-Ribose 1,2-cyclic phosphate 5-phosphate. alpha-D-Ribose 1-methylphosphonate 5-phosphate + S-Adenosyl-L-methionine + Reduced acceptor <=> alpha-D-Ribose 1,2-cyclic phosphate 5-phosphate + Methane + L-Methionine + 5'-Deoxyadenosine + Acceptor (R10204, EC 4.7.1.1). Catalysed by alpha-D-ribose 1-methylphosphonate 5-phosphate C-P lyase: UIB01_00450.
  alpha-D-Ribose 1,2-cyclic phosphate 5-phosphate => D-Ribose 1,5-bisphosphate. alpha-D-Ribose 1,2-cyclic phosphate 5-phosphate + H2O <=> D-Ribose 1,5-bisphosphate (R10205, EC 3.1.4.55). Catalysed by phosphoribosyl 1,2-cyclic phosphate phosphodiesterase: UIB01_00425.
